3-deoxy-D-manno-octulosonate biosynthesis in Polaribacter reichenbachii

Class: Carbohydrate biosynthesis. Proteins placed by automatic annotation (unreviewed entries).

Sub-pathway: 3-deoxy-D-manno-octulosonate from D-ribulose 5-phosphate
Step 2 of 3: 3-deoxy-8-phosphooctulonate synthase (EC 2.5.1.55). Genes: LPB301_13960 (A0A1B8TW64)
  D-arabinose 5-phosphate + phosphoenolpyruvate + H2O = 3-deoxy-alpha-D-manno-2-octulosonate-8-phosphate + phosphate [RHEA:14053]
